Organism: Clostridium thermobutyricum. Proteins placed by automatic annotation (unreviewed entries).

Sub-pathway: dimethylallyl diphosphate from (2E)-4-hydroxy-3-methylbutenyl diphosphate
Step 1 of 1: 4-hydroxy-3-methylbut-2-enyl diphosphate reductase (EC 1.17.7.4). Genes: ispH (HMPREF1092_01292, N9Y2K5)
  dimethylallyl diphosphate + 2 oxidized [2Fe-2S]-[ferredoxin] + H2O = (2E)-4-hydroxy-3-methylbut-2-enyl diphosphate + 2 reduced [2Fe-2S]-[ferredoxin] + 2 H(+) [RHEA:24825]
  isopentenyl diphosphate + 2 oxidized [2Fe-2S]-[ferredoxin] + H2O = (2E)-4-hydroxy-3-methylbut-2-enyl diphosphate + 2 reduced [2Fe-2S]-[ferredoxin] + 2 H(+) [RHEA:24488]

Pathway: dimethylallyl diphosphate biosynthesis (isoprenoid biosynthesis) in Clostridium thermobutyricum.
